A KEGG organism pathway
Organism: Devosia polycyclovorans (Prokaryotes > Bacteria > Alphaproteobacteria > Devosia)
Derived from the reference map by orthology, which does not show that the pathway is active here.

[Reactions]
  Isopenicillin N <=> Penicillin N (R04147, EC 5.1.1.17). Catalysed by isopenicillin-N epimerase: ACE4RL_15970.
  Cephalosporin C => Deacetylcephalosporin C. Cephalosporin C + H2O <=> Deacetylcephalosporin C + Acetate (R03062, EC 3.1.1.41). Catalysed by cephalosporin-C deacetylase: ACE4RL_07270.

This pathway is Penicillin and cephalosporin biosynthesis - Devosia polycyclovorans.
KEGG pathway dpv00311
Class: Metabolism > Biosynthesis of other secondary metabolites
